A KEGG organism pathway
Organism: Zymobacter palmae (Prokaryotes > Bacteria > other Gammaproteobacteria > Zymobacter)
Projected from a reference pathway through KEGG orthologs, so not all of it need apply to this organism.

## Reactions
  2-Oxo-3-hydroxy-4-phosphobutanoate <=> O-Phospho-4-hydroxy-L-threonine. O-Phospho-4-hydroxy-L-threonine + 2-Oxoglutarate <=> 2-Oxo-3-hydroxy-4-phosphobutanoate + L-Glutamate (R05085, EC 2.6.1.52). Catalysed by phosphoserine aminotransferase: ZBT109_0928.
  3-Amino-2-oxopropyl phosphate => Pyridoxine phosphate. 3-Amino-2-oxopropyl phosphate + 1-Deoxy-D-xylulose 5-phosphate <=> Pyridoxine phosphate + Orthophosphate + 2 H2O (R05838, EC 2.6.99.2). Catalysed by pyridoxine 5-phosphate synthase: ZBT109_1897.
  D-Ribose 5-phosphate + D-Glyceraldehyde 3-phosphate + L-Glutamine => Pyridoxal phosphate. D-Ribose 5-phosphate + D-Glyceraldehyde 3-phosphate + L-Glutamine <=> Pyridoxal phosphate + L-Glutamate + 3 H2O + Orthophosphate (R10089, EC 4.3.3.6). Catalysed by pyridoxal 5'-phosphate synthase pdxS subunit: ZBT109_2288; pyridoxal 5'-phosphate synthase pdxT subunit: ZBT109_2286.
  O-Phospho-4-hydroxy-L-threonine => 4-Hydroxy-L-threonine. O-Phospho-4-hydroxy-L-threonine + H2O <=> 4-Hydroxy-L-threonine + Orthophosphate (R05086, EC 4.2.3.1). Catalysed by threonine synthase: ZBT109_0460.
  Pyridoxal => Pyridoxal phosphate. ATP + Pyridoxal <=> ADP + Pyridoxal phosphate (R00174, EC 2.7.1.35). Catalysed by pyridoxine kinase: ZBT109_2266.
  Pyridoxine => Pyridoxine phosphate. ATP + Pyridoxine <=> ADP + Pyridoxine phosphate (R01909, EC 2.7.1.35). Catalysed by pyridoxine kinase: ZBT109_2266.
  Pyridoxamine => Pyridoxamine phosphate. ATP + Pyridoxamine <=> ADP + Pyridoxamine phosphate (R02493, EC 2.7.1.35). Catalysed by pyridoxine kinase: ZBT109_2266.

Name of this pathway: Vitamin B6 metabolism - Zymobacter palmae
KEGG pathway zpl00750
Class: Metabolism > Metabolism of cofactors and vitamins

## Modules complete in this genome
  Pyridoxal phosphate biosynthesis, R5P + glyceraldehyde-3P + glutamine => pyridoxal-P (M00916)
